Pathway: Lipoic acid metabolism - Stenotrophomonas sp. KCTC 12332
KEGG pathway stek00785
Organism: Stenotrophomonas sp. KCTC 12332 (Prokaryotes > Bacteria > other Gammaproteobacteria > Stenotrophomonas)
Genes are placed on KEGG's reference pathway by orthology. The organism may not use every step.
Class: Metabolism > Metabolism of cofactors and vitamins

Pyruvate oxidation, pyruvate => acetyl-CoA (module M00307, complete in this genome):
1) Pyruvate + Thiamin diphosphate => 2-(alpha-Hydroxyethyl)thiamine diphosphate. Pyruvate + Thiamin diphosphate <=> 2-(alpha-Hydroxyethyl)thiamine diphosphate + CO2 (R00014, EC 1.2.4.1). Catalysed by pyruvate dehydrogenase E1 component: aceE (AXG53_15205).
2) 2-(alpha-Hydroxyethyl)thiamine diphosphate + Enzyme N6-(lipoyl)lysine <=> [Dihydrolipoyllysine-residue acetyltransferase] S-acetyldihydrolipoyllysine + Thiamin diphosphate (R03270, EC 1.2.4.1). Catalysed by pyruvate dehydrogenase E1 component: aceE.
3) [Dihydrolipoyllysine-residue acetyltransferase] S-acetyldihydrolipoyllysine => Acetyl-CoA + Enzyme N6-(dihydrolipoyl)lysine. Acetyl-CoA + Enzyme N6-(dihydrolipoyl)lysine <=> CoA + [Dihydrolipoyllysine-residue acetyltransferase] S-acetyldihydrolipoyllysine (R02569, EC 2.3.1.12). Catalysed by pyruvate dehydrogenase E2 component (dihydrolipoyllysine-residue acetyltransferase): AXG53_06780.
Alternative to steps 1-3: Pyruvate => Acetyl-CoA. Pyruvate + CoA + NAD+ <=> Acetyl-CoA + CO2 + NADH + H+ (R00209, EC 1.2.1.104). Catalysed by pyruvate dehydrogenase E1 component: aceE; dihydrolipoyl dehydrogenase: AXG53_01495, AXG53_06770; pyruvate dehydrogenase E2 component (dihydrolipoyllysine-residue acetyltransferase): AXG53_06780.
4) Enzyme N6-(dihydrolipoyl)lysine <=> Enzyme N6-(lipoyl)lysine. Enzyme N6-(dihydrolipoyl)lysine + NAD+ <=> Enzyme N6-(lipoyl)lysine + NADH + H+ (R07618, EC 1.8.1.4). Catalysed by dihydrolipoyl dehydrogenase: AXG53_01495, AXG53_06770.

Lipoic acid biosynthesis, plants and bacteria, octanoyl-ACP => dihydrolipoyl-E2/H (module M00881, complete in this genome):
1) Octanoyl-[acp] => [Lipoyl-carrier protein E2]-N6-octanoyl-L-lysine. Octanoyl-[acp] + Lipoyl-carrier protein E2 <=> [Lipoyl-carrier protein E2]-N6-octanoyl-L-lysine + Acyl-carrier protein (R12427, EC 2.3.1.181). Catalysed by lipoyl(octanoyl) transferase: AXG53_06090.
2) [Lipoyl-carrier protein E2]-N6-octanoyl-L-lysine => Enzyme N6-(dihydrolipoyl)lysine. [Lipoyl-carrier protein E2]-N6-octanoyl-L-lysine + [Fe-S] cluster scaffold protein carrying a [4Fe-4S]2+ cluster + 2 S-Adenosyl-L-methionine + 2 Reduced [2Fe-2S] ferredoxin + 8 H+ <=> Enzyme N6-(dihydrolipoyl)lysine + [Fe-S] cluster scaffold protein + 2 Hydrogen sulfide + 4 Fe2+ + 2 L-Methionine + 2 5'-Deoxyadenosine + 2 Oxidized [2Fe-2S] ferredoxin (R12423, EC 2.8.1.8). Catalysed by lipoyl synthase: AXG53_06085.
3) From the substrate of step 1: Octanoyl-[acp] => [Glycine cleavage system H]-N6-octanoyl-L-lysine. Octanoyl-[acp] + Glycine cleavage system H <=> [Glycine cleavage system H]-N6-octanoyl-L-lysine + Acyl-carrier protein (R12428, EC 2.3.1.181). Catalysed by lipoyl(octanoyl) transferase: AXG53_06090.
4) [Glycine cleavage system H]-N6-octanoyl-L-lysine => Dihydrolipoylprotein. [Glycine cleavage system H]-N6-octanoyl-L-lysine + [Fe-S] cluster scaffold protein carrying a [4Fe-4S]2+ cluster + 2 S-Adenosyl-L-methionine + 2 Reduced [2Fe-2S] ferredoxin + 8 H+ <=> Dihydrolipoylprotein + [Fe-S] cluster scaffold protein + 2 Hydrogen sulfide + 4 Fe2+ + 2 L-Methionine + 2 5'-Deoxyadenosine + 2 Oxidized [2Fe-2S] ferredoxin (R12424, EC 2.8.1.8). Catalysed by lipoyl synthase: AXG53_06085.

Glycine cleavage system (module M00621, complete in this genome):
1) Glycine + Lipoylprotein <=> [Protein]-S8-aminomethyldihydrolipoyllysine + CO2 (R03425, EC 1.4.4.2). Catalysed by glycine cleavage system P protein (glycine dehydrogenase): AXG53_04030.
2) [Protein]-S8-aminomethyldihydrolipoyllysine + Tetrahydrofolate <=> Dihydrolipoylprotein + 5,10-Methylenetetrahydrofolate + Ammonia (R04125, EC 2.1.2.10). Catalysed by glycine cleavage system T protein (aminomethyltransferase): gcvT (AXG53_04400).
3) Dihydrolipoylprotein <=> Lipoylprotein. Dihydrolipoylprotein + NAD+ <=> Lipoylprotein + NADH + H+ (R03815, EC 1.8.1.4). Catalysed by dihydrolipoyl dehydrogenase: AXG53_01495, AXG53_06770.
4) From the substrate of step 2: Glycine + Tetrahydrofolate => Ammonia + 5,10-Methylenetetrahydrofolate. Glycine + Tetrahydrofolate + NAD+ <=> 5,10-Methylenetetrahydrofolate + Ammonia + CO2 + NADH + H+ (R01221, EC 1.4.1.27). Catalysed by glycine cleavage system P protein (glycine dehydrogenase): AXG53_04030; dihydrolipoyl dehydrogenase: AXG53_01495, AXG53_06770; glycine cleavage system T protein (aminomethyltransferase): gcvT; glycine cleavage system H protein: AXG53_04395.

Further reactions:
Links Enzyme N6-(dihydrolipoyl)lysine + 2-Methylpropanoyl-CoA and [Dihydrolipoyllysine-residue (2-methylpropanoyl)transferase] S-(2-methylpropanoyl)dihydrolipoyllysine. 2-Methylpropanoyl-CoA + Enzyme N6-(dihydrolipoyl)lysine <=> CoA + [Dihydrolipoyllysine-residue (2-methylpropanoyl)transferase] S-(2-methylpropanoyl)dihydrolipoyllysine (R02662, EC 2.3.1.168). Catalysed by 2-oxoisovalerate dehydrogenase E2 component (dihydrolipoyl transacylase): AXG53_15910.
Links Enzyme N6-(dihydrolipoyl)lysine + (S)-2-Methylbutanoyl-CoA and [Dihydrolipoyllysine-residue (2-methylpropanoyl)transferase] S-(2-methylbutanoyl)dihydrolipoyllysine. (S)-2-Methylbutanoyl-CoA + Enzyme N6-(dihydrolipoyl)lysine <=> CoA + [Dihydrolipoyllysine-residue (2-methylpropanoyl)transferase] S-(2-methylbutanoyl)dihydrolipoyllysine (R03174, EC 2.3.1.168). Catalysed by 2-oxoisovalerate dehydrogenase E2 component (dihydrolipoyl transacylase): AXG53_15910.
Links Enzyme N6-(dihydrolipoyl)lysine + 3-Methylbutanoyl-CoA and [Dihydrolipoyllysine-residue (2-methylpropanoyl)transferase] S-(3-methylbutanoyl)dihydrolipoyllysine. 3-Methylbutanoyl-CoA + Enzyme N6-(dihydrolipoyl)lysine <=> CoA + [Dihydrolipoyllysine-residue (2-methylpropanoyl)transferase] S-(3-methylbutanoyl)dihydrolipoyllysine (R04097, EC 2.3.1.168). Catalysed by 2-oxoisovalerate dehydrogenase E2 component (dihydrolipoyl transacylase): AXG53_15910.
2-Oxoglutarate + Thiamin diphosphate => 3-Carboxy-1-hydroxypropyl-ThPP. 2-Oxoglutarate + Thiamin diphosphate <=> 3-Carboxy-1-hydroxypropyl-ThPP + CO2 (R00621, EC 1.2.4.2). Catalysed by 2-oxoglutarate dehydrogenase E1 component: sucA (AXG53_01485).
3-Carboxy-1-hydroxypropyl-ThPP + Enzyme N6-(lipoyl)lysine <=> [Dihydrolipoyllysine-residue succinyltransferase] S-succinyldihydrolipoyllysine + Thiamin diphosphate (R03316, EC 1.2.4.2). Catalysed by 2-oxoglutarate dehydrogenase E1 component: sucA.
Links Thiamin diphosphate + 3-Methyl-2-oxobutanoic acid and 2-Methyl-1-hydroxypropyl-ThPP. 3-Methyl-2-oxobutanoic acid + Thiamin diphosphate <=> 2-Methyl-1-hydroxypropyl-ThPP + CO2 (R07599, EC 1.2.4.4). Catalysed by 2-oxoisovalerate dehydrogenase E1 component subunit alpha: AXG53_15895; 2-oxoisovalerate dehydrogenase E1 component subunit beta: AXG53_15900; 2-oxoisovalerate dehydrogenase E1 component: AXG53_00900.
Links 2-Methyl-1-hydroxypropyl-ThPP + Enzyme N6-(lipoyl)lysine and Thiamin diphosphate + [Dihydrolipoyllysine-residue (2-methylpropanoyl)transferase] S-(2-methylpropanoyl)dihydrolipoyllysine. 2-Methyl-1-hydroxypropyl-ThPP + Enzyme N6-(lipoyl)lysine <=> [Dihydrolipoyllysine-residue (2-methylpropanoyl)transferase] S-(2-methylpropanoyl)dihydrolipoyllysine + Thiamin diphosphate (R07600, EC 1.2.4.4). Catalysed by 2-oxoisovalerate dehydrogenase E1 component subunit alpha: AXG53_15895; 2-oxoisovalerate dehydrogenase E1 component subunit beta: AXG53_15900; 2-oxoisovalerate dehydrogenase E1 component: AXG53_00900.
Links Thiamin diphosphate + 4-Methyl-2-oxopentanoate and 3-Methyl-1-hydroxybutyl-ThPP. 4-Methyl-2-oxopentanoate + Thiamin diphosphate <=> 3-Methyl-1-hydroxybutyl-ThPP + CO2 (R07601, EC 1.2.4.4). Catalysed by 2-oxoisovalerate dehydrogenase E1 component subunit alpha: AXG53_15895; 2-oxoisovalerate dehydrogenase E1 component subunit beta: AXG53_15900; 2-oxoisovalerate dehydrogenase E1 component: AXG53_00900.
Links 3-Methyl-1-hydroxybutyl-ThPP + Enzyme N6-(lipoyl)lysine and Thiamin diphosphate + [Dihydrolipoyllysine-residue (2-methylpropanoyl)transferase] S-(3-methylbutanoyl)dihydrolipoyllysine. 3-Methyl-1-hydroxybutyl-ThPP + Enzyme N6-(lipoyl)lysine <=> [Dihydrolipoyllysine-residue (2-methylpropanoyl)transferase] S-(3-methylbutanoyl)dihydrolipoyllysine + Thiamin diphosphate (R07602, EC 1.2.4.4). Catalysed by 2-oxoisovalerate dehydrogenase E1 component subunit alpha: AXG53_15895; 2-oxoisovalerate dehydrogenase E1 component subunit beta: AXG53_15900; 2-oxoisovalerate dehydrogenase E1 component: AXG53_00900.
Links Thiamin diphosphate + (S)-3-Methyl-2-oxopentanoic acid and 2-Methyl-1-hydroxybutyl-ThPP. (S)-3-Methyl-2-oxopentanoic acid + Thiamin diphosphate <=> 2-Methyl-1-hydroxybutyl-ThPP + CO2 (R07603, EC 1.2.4.4). Catalysed by 2-oxoisovalerate dehydrogenase E1 component subunit alpha: AXG53_15895; 2-oxoisovalerate dehydrogenase E1 component subunit beta: AXG53_15900; 2-oxoisovalerate dehydrogenase E1 component: AXG53_00900.
Links 2-Methyl-1-hydroxybutyl-ThPP + Enzyme N6-(lipoyl)lysine and Thiamin diphosphate + [Dihydrolipoyllysine-residue (2-methylpropanoyl)transferase] S-(2-methylbutanoyl)dihydrolipoyllysine. 2-Methyl-1-hydroxybutyl-ThPP + Enzyme N6-(lipoyl)lysine <=> [Dihydrolipoyllysine-residue (2-methylpropanoyl)transferase] S-(2-methylbutanoyl)dihydrolipoyllysine + Thiamin diphosphate (R07604, EC 1.2.4.4). Catalysed by 2-oxoisovalerate dehydrogenase E1 component subunit alpha: AXG53_15895; 2-oxoisovalerate dehydrogenase E1 component subunit beta: AXG53_15900; 2-oxoisovalerate dehydrogenase E1 component: AXG53_00900.
[Dihydrolipoyllysine-residue succinyltransferase] S-glutaryldihydrolipoyllysine => Enzyme N6-(dihydrolipoyl)lysine + Glutaryl-CoA. Glutaryl-CoA + Enzyme N6-(dihydrolipoyl)lysine <=> CoA + [Dihydrolipoyllysine-residue succinyltransferase] S-glutaryldihydrolipoyllysine (R02571, EC 2.3.1.61). Catalysed by 2-oxoglutarate dehydrogenase E2 component (dihydrolipoamide succinyltransferase): AXG53_01490.
[Dihydrolipoyllysine-residue succinyltransferase] S-succinyldihydrolipoyllysine => Succinyl-CoA + Enzyme N6-(dihydrolipoyl)lysine. Succinyl-CoA + Enzyme N6-(dihydrolipoyl)lysine <=> CoA + [Dihydrolipoyllysine-residue succinyltransferase] S-succinyldihydrolipoyllysine (R02570, EC 2.3.1.61). Catalysed by 2-oxoglutarate dehydrogenase E2 component (dihydrolipoamide succinyltransferase): AXG53_01490.

Modules complete in this genome:
Glycine cleavage system (M00621)
Pyruvate oxidation, pyruvate => acetyl-CoA (M00307)
Lipoic acid biosynthesis, plants and bacteria, octanoyl-ACP => dihydrolipoyl-E2/H (M00881)
